One subsystem of AGORA2 Lactobacillus reuteri ATCC 53608, a genome-scale metabolic model of Lactobacillus reuteri ATCC 53608, version 2.01: 4 reactions and 3 genes.
Reactions are grouped by the subsystem they have in other AGORA2 strains.

1. beta-D-Galactosyl-1,4-beta-D-glucosylceramide galactohydrolase
   beta-D-Galactosyl-1,4-beta-D-glucosylceramide + H2O ⇌ D-Galactose + D-glucosyl-N-acylsphingosine  (cytoplasm)
   Genes: WP_003675959.1 or WP_003675957.1

2. beta-D-Galactosyl-1,4-beta-D-glucosylceramide galactohydrolase
   beta-D-Galactosyl-1,4-beta-D-glucosylceramide + H2O ⇌ beta D-Galactose + D-glucosyl-N-acylsphingosine  (cytoplasm)
   Genes: WP_003675957.1 or WP_003675959.1

3. S-Adenosyl-L-Methionine:Methylethanolamine Phosphate N-Methyltransferase, EC 2.1.1.103
   N-methylethanolaminium phosphate(1-) + S-Adenosyl-L-methionine ⇌ Phosphodimethylethanolamine + S-Adenosyl-L-homocysteine + 2 H+  (cytoplasm)
   Genes: WP_003675134.1
   KEGG R06868; MetaNetX MNXR105385

4. S-Adenosyl-L-Methionine:Phosphodimethylethanolamine N-Methyltransferase, EC 2.1.1.103
   Phosphodimethylethanolamine + S-Adenosyl-L-methionine ⇌ S-Adenosyl-L-homocysteine + choline phosphate(1-)  (cytoplasm)
   Genes: WP_003675134.1
   KEGG R06869; MetaNetX MNXR105386

Genes: WP_003675959.1, WP_003675957.1, WP_003675134.1

Subsystem: Sphingolipid metabolism